Sec pathway in Rossellomorea marisflavi 151-25

Genome GCF_009806575.1 (Bacilli); 7 of 9 orthologous groups present.

- SecA, Preprotein translocase subunit SecA (COG0653): D5E69_RS19160 (WP_048006640.1, 836 aa)
- SecE, Preprotein translocase subunit SecE (COG0690): D5E69_RS00660 (WP_048007596.1, 59 aa)
- SecG, Protein translocase subunit SecG (COG1314): D5E69_RS18580 (WP_048006750.1, 75 aa)
- SecY, Preprotein translocase subunit SecY (COG0201): D5E69_RS00835 (WP_048007625.1, 430 aa)
- Srp, Signal recognition particle GTPase Srp/Ffh (COG0541): D5E69_RS10005 (WP_048004077.1, 447 aa)
- FtsY, Signal recognition particle GTPase FtsY (COG0552): D5E69_RS09995 (WP_048004079.1, 329 aa)
- YidC, Membrane protein insertase Oxa1/YidC/SpoIIIJ (COG0706): D5E69_RS22565 (WP_048004571.1, 264 aa)
Not found in this genome: SecB (COG1952), Oxa1 (COG1422)
